AGORA2 Peptoniphilus obesi ph1: Propanoate metabolism
Organism: Peptoniphilus obesi ph1
3 reactions and 3 genes.
Reactions are grouped by the subsystem they have in other AGORA2 strains.

1. 2-Oxobutanoate formate lyase (OBTFL), EC 2.3.1.54
   2-Oxobutanoate + Coenzyme A -> Formate + Propanoyl-CoA  (cytoplasm)
   Genes: HGPB_RS03335

2. Phosphate acetyltransferase (PTA2), EC 2.3.1.8
   hydrogenphosphate + Propanoyl-CoA -> Coenzyme A + Propanoyl phosphate  (cytoplasm)
   Genes: HGPB_RS08070

3. Propionate kinase (PPAKr), EC 2.7.2.1
   ADP + Propanoyl phosphate <-> ATP + Propionate  (cytoplasm)
   Genes: HGPB_RS03740

Genes: HGPB_RS03335, HGPB_RS03740, HGPB_RS08070